# Cell wall organisation > hemicellulose > heteromannan > modification and degradation > mannan O-acetyltransferase (MOAT)

Organism: Solanum tuberosum
Source: MapMan bin assignment (PLAZA 5.0)

Genes assigned to this bin (2):
- LOC102595082 (protein trichome birefringence-like 23)
- LOC102602318 (protein trichome birefringence-like 25)

Identifier: 21.2.3.2.1
Parent bin: Cell wall organisation > hemicellulose > heteromannan > modification and degradation
